Citric acid cycle in Brevibacillus borstelensis AK1
Subsystem of AGORA2 Brevibacillus borstelensis AK1, a genome-scale metabolic model of Brevibacillus borstelensis AK1, version 2.01. It holds 21 reactions and 23 genes.

- Citrate ⇌ cis-Aconitate + H2O in the cytosol. aconitase (half-reaction A, Citrate hydro-lyase) (EC 4.2.1.3), encoded by g.31926.CDS.3693 and unknown gene.
- cis-Aconitate + H2O ⇌ Isocitrate in the cytosol. aconitase (half-reaction B, Isocitrate hydro-lyase) (EC 4.2.1.3), encoded by g.31926.CDS.3693 and unknown gene.
- Isocitrate + NADP+ → 2-Oxoglutarate + CO2 + NADPH in the cytosol. Isocitrate Dehydrogenase (NADP) (EC 1.1.1.42), encoded by 1300222.3.2073_7.peg.
- CO2 + Reduced ferredoxin + Succinyl-CoA ⇌ 2-Oxoglutarate + CoA + Oxidized ferredoxin + H+ in the cytosol. 2-oxoglutarate synthase (rev) (EC 1.2.7.3), encoded by 1300222.3.160_15.peg or 1300222.3.161_14.peg.
- Isocitrate → glyoxylate + Succinate in the cytosol. Isocitrate lyase (EC 4.1.3.1), encoded by 1300222.3.5064_41.peg.
- FAD + Succinate ⇌ FADH2 + Fumarate in the cytosol. succinate dehydrogenase (EC 1.3.5.2), no gene assigned.
- Fumarate + Menaquinol 8 → Menaquinone 8 + Succinate in the cytosol. fumarate reductase (EC 1.3.99.1), encoded by 1300222.3.1856_23.peg or 1300222.3.1857_22.peg.
- L-malate + Menaquinone 8 → Menaquinol 8 + Oxaloacetate in the cytosol. Malate dehydrogenase (menaquinone 8 as acceptor) (EC 1.1.5.4), encoded by 1300222.3.775_40.peg.
- L-malate + NAD+ ⇌ H+ + NADH + Oxaloacetate in the cytosol. Malate Dehydrogenase (EC 1.1.1.299, 1.1.1.37), encoded by 1300222.3.2072_38.peg or 1300222.3.2605_38.peg.
- ITP(3-) + Oxaloacetate → CO2 + IDP(3-) + Phosphoenolpyruvate in the cytosol. ITP oxaloacetate carboxy lyase adding ITP phosphoenolpyruvate forming, irreversible, encoded by g.31926.CDS.117.
- Citrate + CoA + H+ ⇌ Acetyl-CoA + H2O + Oxaloacetate in the cytosol. Oxaloacetate synthase, reversible (EC 2.3.3.1, 2.3.3.3, 4.1.3.7), encoded by 1300222.3.2075.peg or 1300222.3.3711.peg.
- ATP + Oxaloacetate → ADP + CO2 + Phosphoenolpyruvate in the cytosol. phosphoenolpyruvate carboxykinase (EC 4.1.1.49), encoded by 1300222.3.4993_20.peg.
- Menaquinone 8 + Succinate → Fumarate + Menaquinol 8 in the cytosol. succinate dehydrogenase (irreversible) (menaquinone8), encoded by 1300222.3.1858_32.peg.
- 2-Demethylmenaquinol 8 + Fumarate → 2-Demethylmenaquinone 8 + Succinate in the cytosol. fumarate reductase (EC 1.3.99.1), encoded by 1300222.3.1856_23.peg or 1300222.3.1857_22.peg.
- Ubiquinone-8 + Succinate → Fumarate + Ubiquinol-8 in the cytosol. succinate dehydrogenase (irreversible) (EC 1.3.5.2), encoded by 1300222.3.1858_32.peg.
- Fumarate + Ubiquinol-8 → Ubiquinone-8 + Succinate in the cytosol. fumarate reductase (EC 1.3.99.1), no gene assigned.
- ATP + CoA + Succinate ⇌ ADP + phosphate + Succinyl-CoA in the cytosol. succinyl-CoA synthetase (ADP-forming) (EC 6.2.1.5), encoded by 1300222.3.278_20.peg or 1300222.3.279_21.peg.
- Fumarate + H2O ⇌ L-malate in the cytosol. Fumarase (EC 4.2.1.2), encoded by 1300222.3.1575_34.peg or 1300222.3.2148_36.peg.
- FAD + L-malate → FADH2 + Oxaloacetate in the cytosol. (S)-Malate:FAD oxidoreductase, irreversible, encoded by g.31926.CDS.109.
- L-malate + Ubiquinone-8 → Oxaloacetate + Ubiquinol-8 in the cytosol. Malate dehydrogenase (ubiquinone 8 as acceptor) (EC 1.1.5.4), encoded by 1300222.3.775_40.peg.
- FADH2 + Ubiquinone-8 ⇌ FAD + Ubiquinol-8 in the cytosol. succinate dehyrdogenase (EC 1.3.99.1), encoded by (g.31926.CDS.938 and g.31926.CDS.1045) or g.31926.CDS.1363.

Genes: g.31926.CDS.3693, 1300222.3.1856_23.peg, 1300222.3.1857_22.peg, 1300222.3.1575_34.peg, 1300222.3.2148_36.peg, 1300222.3.2073_7.peg, 1300222.3.5064_41.peg, g.31926.CDS.109, 1300222.3.2072_38.peg, 1300222.3.2605_38.peg, 1300222.3.775_40.peg, g.31926.CDS.117, 1300222.3.2075.peg, 1300222.3.3711.peg, 1300222.3.160_15.peg, 1300222.3.161_14.peg, 1300222.3.4993_20.peg, g.31926.CDS.938, g.31926.CDS.1045, g.31926.CDS.1363, 1300222.3.1858_32.peg, 1300222.3.278_20.peg, 1300222.3.279_21.peg